Organism: Miscanthus sinensis
Source: MapMan bin assignment (PLAZA 5.0)

Component RPN1 (2):
Misin07G038200, Misin08G038000

Component RPN11 (2):
Misin05G123100 Misin06G104700

Component RPN12 (2):
Misin13G054700, Misin07G138700

Component RPN13 (2):
Misin17G268100 Misin16G262100

Component RPN2 (4):
Misin11G204400, Misin12G211600, Misin13G054800, Misin07G140300

Component RPN3 (2):
Misin13G154600 MisinT273900

Component RPN5 (3):
Misin16G032000, MisinT297400, Misin01G004900

Component RPN6 (4):
Misin01G510500, Misin11G093500, Misin12G093000, MisinT089200

Component RPN7 (4):
Misin07G393400, Misin08G190400, Misin11G118700, Misin12G122000

Component RPN8 (2):
Misin11G262500, Misin12G260500

Component RPN9 (4):
Misin01G262900, Misin02G259100, Misin11G178000, Misin12G220700

Component RPN10 (3):
Misin02G417100, MisinT426500, Misin01G417900

MapMan bin: Protein homeostasis > ubiquitin-proteasome system > 26S proteasome > 19S regulatory particle > non-ATPase components
Identifier: 19.2.5.2.2
Parent bin: Protein homeostasis > ubiquitin-proteasome system > 26S proteasome > 19S regulatory particle
Child terms with annotated genes: Protein homeostasis > ubiquitin-proteasome system > 26S proteasome > 19S regulatory particle > non-ATPase components > regulatory component RPN1 (2); Protein homeostasis > ubiquitin-proteasome system > 26S proteasome > 19S regulatory particle > non-ATPase components > regulatory component RPN11 (2); Protein homeostasis > ubiquitin-proteasome system > 26S proteasome > 19S regulatory particle > non-ATPase components > regulatory component RPN12 (2); Protein homeostasis > ubiquitin-proteasome system > 26S proteasome > 19S regulatory particle > non-ATPase components > regulatory component RPN13 (2); Protein homeostasis > ubiquitin-proteasome system > 26S proteasome > 19S regulatory particle > non-ATPase components > regulatory component RPN2 (4); Protein homeostasis > ubiquitin-proteasome system > 26S proteasome > 19S regulatory particle > non-ATPase components > regulatory component RPN3 (2); Protein homeostasis > ubiquitin-proteasome system > 26S proteasome > 19S regulatory particle > non-ATPase components > regulatory component RPN5 (3); Protein homeostasis > ubiquitin-proteasome system > 26S proteasome > 19S regulatory particle > non-ATPase components > regulatory component RPN6 (4); Protein homeostasis > ubiquitin-proteasome system > 26S proteasome > 19S regulatory particle > non-ATPase components > regulatory component RPN7 (4); Protein homeostasis > ubiquitin-proteasome system > 26S proteasome > 19S regulatory particle > non-ATPase components > regulatory component RPN8 (2); Protein homeostasis > ubiquitin-proteasome system > 26S proteasome > 19S regulatory particle > non-ATPase components > regulatory component RPN9 (4); Protein homeostasis > ubiquitin-proteasome system > 26S proteasome > 19S regulatory particle > non-ATPase components > regulatory component RPN10 (3)
